Pathway: Lysine biosynthesis - Pyrococcus abyssi
KEGG pathway pab00300
Organism: Pyrococcus abyssi (Prokaryotes > Archaea > Methanobacteriota > Pyrococcus)
The steps and any description are KEGG's general ones. This genome's genes are matched to them by orthology.
Class: Metabolism > Amino acid metabolism

Lysine biosynthesis, mediated by LysW, 2-aminoadipate => lysine (module M00031, partly present)
Step 1: L-2-Aminoadipate => LysW-gamma-L-alpha-aminoadipate. L-2-Aminoadipate + alpha-Aminoadipate carrier protein LysW + ATP <=> LysW-gamma-L-alpha-aminoadipate + ADP + Orthophosphate (R09775, EC 6.3.2.43). Catalysed by alpha-aminoadipate-LysW ligase/glutamate-LysW ligase: rimK (PAB0290).
Step 2: LysW-gamma-L-alpha-aminoadipate => LysW-gamma-L-alpha-aminoadipyl 6-phosphate. LysW-gamma-L-alpha-aminoadipate + ATP <=> LysW-gamma-L-alpha-aminoadipyl 6-phosphate + ADP (R09776, EC 2.7.2.17). Catalysed by [amino group carrier protein]-L-2-aminoadipate/L-glutamate 6-kinase: argB (PAB0292).
Step 3: LysW-gamma-L-alpha-aminoadipyl 6-phosphate => LysW-gamma-L-alpha-aminoadipate 6-semialdehyde. LysW-gamma-L-alpha-aminoadipyl 6-phosphate + NADPH + H+ <=> LysW-gamma-L-alpha-aminoadipate 6-semialdehyde + NADP+ + Orthophosphate (R09777, EC 1.2.1.103). Catalysed by [amino group carrier protein]-6-phospho-L-2-aminoadipate/5-phospho-L-glutamate reductase: argC (PAB0291).
Step 4: LysW-gamma-L-alpha-aminoadipate 6-semialdehyde => LysW-gamma-L-lysine. LysW-gamma-L-alpha-aminoadipate 6-semialdehyde + L-Glutamate <=> LysW-gamma-L-lysine + 2-Oxoglutarate (R09778, EC 2.6.1.118). Catalysed by [amino-group carrier protein]-gamma-(L-lysyl/L-ornithyl)-L-glutamate aminotransferase: argD (PAB2440).
Step 5: LysW-gamma-L-lysine => L-Lysine. LysW-gamma-L-lysine + H2O <=> L-Lysine + alpha-Aminoadipate carrier protein LysW (R09779, EC 3.5.1.130). Catalysed by [amino group carrier protein]-lysine/ornithine hydrolase: argE (PAB0294).

Further reactions
* Homoisocitrate <=> 2-Oxoadipate. Homoisocitrate + NAD+ <=> 2-Oxoadipate + CO2 + NADH + H+ (R01934, EC 1.1.1.286). Catalysed by isocitrate--homoisocitrate dehydrogenase: leuB-2 (PAB0289).
* 2-Oxoadipate <=> L-2-Aminoadipate. L-2-Aminoadipate + 2-Oxoglutarate <=> 2-Oxoadipate + L-Glutamate (R01939, EC 2.6.1.39). Catalysed by 2-aminoadipate transaminase: PAB2227.
* L-Aspartate => 4-Phospho-L-aspartate. ATP + L-Aspartate <=> ADP + 4-Phospho-L-aspartate (R00480, EC 2.7.2.4). Catalysed by aspartate kinase: PAB1675, PAB1674.
* 4-Phospho-L-aspartate => L-Aspartate 4-semialdehyde. L-Aspartate 4-semialdehyde + Orthophosphate + NADP+ <=> 4-Phospho-L-aspartate + NADPH + H+ (R02291, EC 1.2.1.11). Catalysed by aspartate-semialdehyde dehydrogenase: PAB1678.
* L-Aspartate 4-semialdehyde => (2S,4S)-4-Hydroxy-2,3,4,5-tetrahydrodipicolinate. L-Aspartate 4-semialdehyde + Pyruvate <=> (2S,4S)-4-Hydroxy-2,3,4,5-tetrahydrodipicolinate + H2O (R10147, EC 4.3.3.7). Catalysed by 4-hydroxy-tetrahydrodipicolinate synthase: dapA (PAB0832).
* N-Succinyl-LL-2,6-diaminoheptanedioate => LL-2,6-Diaminoheptanedioate. N-Succinyl-LL-2,6-diaminoheptanedioate + H2O <=> Succinate + LL-2,6-Diaminoheptanedioate (R02734, EC 3.5.1.18). Catalysed by succinyl-diaminopimelate desuccinylase: PAB0581.
* L-Homoserine <=> L-Aspartate 4-semialdehyde. L-Homoserine + NAD+ <=> L-Aspartate 4-semialdehyde + NADH + H+ (R01773, EC 1.1.1.3). Catalysed by homoserine dehydrogenase: hom (PAB0610).
* L-Homoserine <=> L-Aspartate 4-semialdehyde. L-Homoserine + NADP+ <=> L-Aspartate 4-semialdehyde + NADPH + H+ (R01775, EC 1.1.1.3). Catalysed by homoserine dehydrogenase: hom.
